L-leucine biosynthesis

Organism: Zea mays NC358
Source: MaizeGDB_E2P2_NC358 E2P2 pathway table (computationally predicted pathway/genome database)

Steps:
1. acetyl-CoA + 3-methyl-2-oxobutanoate + H2O => (2S)-2-isopropylmalate + coenzyme A + H+ (EC 2.3.3.13; 2-ISOPROPYLMALATESYN-RXN)
   enzyme: 2-isopropylmalate synthase, encoded by Zm00037ab093400, Zm00037ab198550, Zm00037ab302060, Zm00037ab371430, Zm00037ab408710
2. (2S)-2-isopropylmalate <=> 2-isopropylmaleate + H2O (EC 4.2.1.33; 3-ISOPROPYLMALISOM-RXN)
   no enzyme is linked to this step in the database
3. 2-isopropylmaleate + H2O <=> (2R,3S)-3-isopropylmalate (EC 4.2.1.33; RXN-8991)
   no enzyme is linked to this step in the database
4. (2R,3S)-3-isopropylmalate + NAD+ => (2S)-2-isopropyl-3-oxosuccinate + NADH + H+ (EC 1.1.1.85; 3-ISOPROPYLMALDEHYDROG-RXN)
   no enzyme is linked to this step in the database
5. H+ + (2S)-2-isopropyl-3-oxosuccinate => 4-methyl-2-oxopentanoate + CO2 (RXN-7800; spontaneous)
6. L-glutamate + 4-methyl-2-oxopentanoate <=> L-leucine + 2-oxoglutarate (EC 2.6.1.6, 2.6.1.42; BRANCHED-CHAINAMINOTRANSFERLEU-RXN)
   no enzyme is linked to this step in the database

Genes (5): Zm00037ab093400, Zm00037ab198550, Zm00037ab302060, Zm00037ab371430, Zm00037ab408710

Identifier: LEUSYN-PWY
Pathway class: L-leucine Biosynthesis
Linked pathways: 3-methyl-2-oxobutanoate -> L-valine biosynthesis
Evidence in the reference record: experimental

Summary (from the reference record of this pathway):
All three branched-chain amino acids, leucine, isoleucine and valine, are essential amino acids, which human and animals must obtain from their diet. The biosynthesis pathways in plants are largely inferred from microbial pathways. Valine and leucine are both derived from pyruvate. Their biosynthesis shares the same initial steps. On the other hand, isoleucine is derived from threonine. However, the isoleucine biosynthesis pathway is almost parallel to valine biosynthesis, except for its first step which involves a threonine deaminase. These two pathways share four common enzymes, each enzyme has dual substrate specificity. Many steps in the branched-chain amino acid biosynthesis pathways are commercially significant targets for herbicides. They include threonine deaminase, acetolactate synthase, and ketol-acid reductoisomerase. This pathway occurs in plastids.
